Organism: Rotaria socialis. Proteins placed by automatic annotation (unreviewed entries).

Member: protein xylosyltransferase (EC 2.4.2.26). Genes: UJA718_LOCUS4313 (A0A819ZKQ0), UJA718_LOCUS25493 (A0A820UQG7)
  L-seryl-[protein] + UDP-alpha-D-xylose = 3-O-(beta-D-xylosyl)-L-seryl-[protein] + UDP + H(+) [RHEA:50192]

Pathway: chondroitin sulfate biosynthesis (glycan metabolism) in Rotaria socialis.
